S-adenosyl-L-methionine biosynthesis in Aestuariivirga litoralis

Class: Amino-acid biosynthesis. Proteins placed by automatic annotation (unreviewed entries).

Sub-pathway: S-adenosyl-L-methionine from L-methionine
Step 1 of 1: methionine adenosyltransferase (EC 2.5.1.6). Genes: metK (DK847_16545, A0A2W2ATF5)
  L-methionine + ATP + H2O = S-adenosyl-L-methionine + phosphate + diphosphate [RHEA:21080]

Not placed at a step:
Other members. Genes: DK847_16370 (A0A2W2B6V7)
